Organism: Deinococcus terrestris. Proteins placed by automatic annotation (unreviewed entries).

Sub-pathway: S-adenosyl-L-methionine from L-methionine
Step 1 of 1: methionine adenosyltransferase (EC 2.5.1.6). Genes: metK (F8S09_06365, A0A7X1NV01)
  L-methionine + ATP + H2O = S-adenosyl-L-methionine + phosphate + diphosphate [RHEA:21080]

Pathway: S-adenosyl-L-methionine biosynthesis (amino-acid biosynthesis) in Deinococcus terrestris.
